Fatty acids biosynthesis in Haloglomus halophilum ZY41

Genome GCF_024298885.1 (Euryarchaeota); 5 of 15 orthologous groups present.

- FabG, 3-oxoacyl-[acyl-carrier-protein] reductase (COG1028; EC 1.1.1.100): NL114_RS01220 (WP_254822989.1, 264 aa), NL114_RS01740 (WP_254823082.1, 269 aa), NL114_RS02420 (WP_254823212.1, 259 aa), NL114_RS04260 (WP_254823558.1, 255 aa), NL114_RS04470 (WP_254823599.1, 282 aa), NL114_RS06355 (WP_254823953.1, 259 aa), NL114_RS08545 (WP_254824367.1, 247 aa), NL114_RS09145 (WP_254824482.1, 298 aa), NL114_RS09895 (WP_254824626.1, 242 aa), NL114_RS10325 (WP_254820833.1, 287 aa), NL114_RS13350 (WP_254821415.1, 282 aa), NL114_RS14805 (WP_254821690.1, 270 aa), NL114_RS16440 (WP_254822002.1, 272 aa), NL114_RS16490 (WP_254822012.1, 264 aa), NL114_RS16750 (WP_254822063.1, 261 aa), NL114_RS17705 (WP_254822240.1, 285 aa), NL114_RS18470 (WP_254822386.1, 275 aa), NL114_RS18865 (WP_254822462.1, 291 aa), NL114_RS19595 (WP_254822602.1, 261 aa)
  a (3R)-hydroxyacyl-[ACP] + NADP(+) = a 3-oxoacyl-[ACP] + NADPH + H(+)
- PaaJ, Acetyl-CoA acetyltransferase (COG0183; EC 2.3.1.9): NL114_RS04665 (WP_254823637.1, 383 aa), NL114_RS07335 (WP_254824137.1, 382 aa), NL114_RS13400 (WP_254821425.1, 383 aa), NL114_RS16275 (WP_254821969.1, 398 aa), NL114_RS17155 (WP_254822140.1, 388 aa), NL114_RS17600 (WP_254822219.1, 385 aa), NL114_RS20585 (WP_247010719.1, 390 aa)
  2 acetyl-CoA = acetoacetyl-CoA + CoA
- FadB, 3-hydroxyacyl-CoA dehydrogenase (COG1250; EC 1.1.1.35): NL114_RS14315 (WP_254821596.1, 654 aa), NL114_RS16980 (WP_254822108.1, 293 aa), NL114_RS18045 (WP_254822305.1, 295 aa), NL114_RS18910 (WP_254822471.1, 655 aa), NL114_RS20595 (WP_256463877.1, 657 aa)
  a (3S)-3-hydroxyacyl-CoA + NAD(+) = a 3-oxoacyl-CoA + NADH + H(+)
- CaiD, Enoyl-CoA hydratase/carnithine racemase (COG1024; EC 4.2.1.17;EC 4.2.1.149): NL114_RS03560 (WP_254823424.1, 264 aa), NL114_RS06555 (WP_254823990.1, 249 aa), NL114_RS07835 (WP_254824231.1, 276 aa), NL114_RS08645 (WP_254824385.1, 261 aa), NL114_RS10665 (WP_254820901.1, 268 aa), NL114_RS14190 (WP_254821571.1, 274 aa), NL114_RS14315 (WP_254821596.1, 654 aa), NL114_RS15140 (WP_254821753.1, 263 aa), NL114_RS16555 (WP_254822025.1, 264 aa), NL114_RS17290 (WP_254822164.1, 276 aa), NL114_RS18080 (WP_254822312.1, 263 aa), NL114_RS18870 (WP_254822463.1, 264 aa), NL114_RS18910 (WP_254822471.1, 655 aa), NL114_RS19570 (WP_254822597.1, 268 aa), NL114_RS20595 (WP_256463877.1, 657 aa)
  (1) a 4-saturated-(3S)-3-hydroxyacyl-CoA = a (3E)-enoyl-CoA + H2O. (2) a (3S)-3-hydroxyacyl-CoA = a (2E)-enoyl-CoA + H2O; (R)-carnitinyl-CoA = crotonobetainyl-CoA + H2O
- CaiA, Acyl-CoA dehydrogenase (COG1960; EC 1.3.99.-): NL114_RS02540 (WP_254823235.1, 380 aa), NL114_RS05860 (WP_254823861.1, 397 aa), NL114_RS07340 (WP_254824138.1, 387 aa), NL114_RS07740 (WP_254824213.1, 415 aa), NL114_RS08870 (WP_254824428.1, 382 aa), NL114_RS08965 (WP_254824447.1, 387 aa), NL114_RS09260 (WP_254824505.1, 396 aa), NL114_RS10525 (WP_254820873.1, 380 aa), NL114_RS13045 (WP_254821356.1, 410 aa), NL114_RS13535 (WP_254821451.1, 381 aa), NL114_RS13555 (WP_254821455.1, 384 aa), NL114_RS13605 (WP_254821465.1, 377 aa), NL114_RS14135 (WP_254821560.1, 389 aa), NL114_RS14495 (WP_254821632.1, 394 aa), NL114_RS14780 (WP_254821685.1, 591 aa), NL114_RS15020 (WP_254821730.1, 415 aa), NL114_RS15530 (WP_254821828.1, 390 aa), NL114_RS16560 (WP_254822026.1, 379 aa), NL114_RS16645 (WP_254822043.1, 407 aa), NL114_RS17060 (WP_254822123.1, 380 aa), NL114_RS18440 (WP_254822380.1, 384 aa), NL114_RS18455 (WP_254822383.1, 378 aa), NL114_RS18820 (WP_254822453.1, 394 aa), NL114_RS18905 (WP_254822470.1, 384 aa), NL114_RS19585 (WP_254822600.1, 404 aa), NL114_RS19800 (WP_254822642.1, 601 aa), NL114_RS20575 (WP_247010721.1, 401 aa)
Not found in this genome: AccA (COG0825), AccB (COG0511), AccC (COG0439), AccD (COG0777), FabD (COG0331), FabH (COG0332), FabA (COG0764), FabI (COG0623), FabB (COG0304), AcpP (COG0236)
